Pathway: Glycine, serine and threonine metabolism - Arthrobacter alpinus A3
KEGG pathway arw00260
Organism: Arthrobacter alpinus A3 (Prokaryotes > Bacteria > Actinomycetota > Arthrobacter)
Projected from a reference pathway through KEGG orthologs, so not all of it need apply to this organism.
Class: Metabolism > Amino acid metabolism

Serine is derived from 3-phospho-D-glycerate, an intermediate of glycolysis, and glycine is derived from serine. Threonine is an essential amino acid, which animals cannot synthesize. In bacteria and plants, threonine is derived from aspartate.

Threonine biosynthesis, aspartate => homoserine => threonine (module M00018, complete in this genome)
1) L-Aspartate => 4-Phospho-L-aspartate. ATP + L-Aspartate <=> ADP + 4-Phospho-L-aspartate (R00480, EC 2.7.2.4). Catalysed by aspartate kinase: MB46_14710.
2) 4-Phospho-L-aspartate => L-Aspartate 4-semialdehyde. L-Aspartate 4-semialdehyde + Orthophosphate + NADP+ <=> 4-Phospho-L-aspartate + NADPH + H+ (R02291, EC 1.2.1.11). Catalysed by aspartate-semialdehyde dehydrogenase: MB46_13700.
3) L-Aspartate 4-semialdehyde <=> L-Homoserine. L-Homoserine + NAD+ <=> L-Aspartate 4-semialdehyde + NADH + H+ (R01773, EC 1.1.1.3). Catalysed by homoserine dehydrogenase: MB46_00510, MB46_04105, MB46_10945. Alternatively: L-Homoserine + NADP+ <=> L-Aspartate 4-semialdehyde + NADPH + H+ (R01775, EC 1.1.1.3). Catalysed by homoserine dehydrogenase: MB46_00510, MB46_04105, MB46_10945.
4) L-Homoserine => O-Phospho-L-homoserine. ATP + L-Homoserine <=> ADP + O-Phospho-L-homoserine (R01771, EC 2.7.1.39). Catalysed by homoserine kinase: MB46_10935.
5) O-Phospho-L-homoserine => L-Threonine. O-Phospho-L-homoserine + H2O <=> L-Threonine + Orthophosphate (R01466, EC 4.2.3.1). Catalysed by threonine synthase: MB46_10940.

Betaine biosynthesis, choline => betaine (module M00555, complete in this genome)
1) Choline => Betaine aldehyde. Choline + Oxygen <=> Betaine aldehyde + Hydrogen peroxide (R01022, EC 1.1.3.17). Catalysed by choline oxidase: MB46_09520.
2) Betaine aldehyde => Betaine. Betaine aldehyde + NAD+ + H2O <=> Betaine + NADH + 2 H+ (R02565, EC 1.2.1.8). Catalysed by betaine-aldehyde dehydrogenase: MB46_09525, MB46_06520, MB46_14150. Alternatively: Betaine aldehyde + NADP+ + H2O <=> Betaine + NADPH + 2 H+ (R02566, EC 1.2.1.8). Catalysed by betaine-aldehyde dehydrogenase: MB46_09525, MB46_06520, MB46_14150. Alternatively: Betaine aldehyde + Oxygen + H2O <=> Betaine + Hydrogen peroxide (R08211, EC 1.1.3.17). Catalysed by choline oxidase: MB46_09520.

Serine biosynthesis, glycerate-3P => serine (module M00020, complete in this genome)
1) 3-Phospho-D-glycerate <=> 3-Phosphonooxypyruvate. 3-Phospho-D-glycerate + NAD+ <=> 3-Phosphonooxypyruvate + NADH + H+ (R01513, EC 1.1.1.95). Catalysed by D-3-phosphoglycerate dehydrogenase / 2-oxoglutarate reductase: MB46_10170.
2) 3-Phosphonooxypyruvate <=> O-Phospho-L-serine. O-Phospho-L-serine + 2-Oxoglutarate <=> 3-Phosphonooxypyruvate + L-Glutamate (R04173, EC 2.6.1.52). Catalysed by phosphoserine aminotransferase: MB46_00980.
3) O-Phospho-L-serine => L-Serine. O-Phospho-L-serine + H2O <=> L-Serine + Orthophosphate (R00582, EC 3.1.3.3). Catalysed by phosphoserine phosphatase: MB46_05225.

Glycine cleavage system (module M00621, complete in this genome)
1) Glycine + Lipoylprotein <=> [Protein]-S8-aminomethyldihydrolipoyllysine + CO2 (R03425, EC 1.4.4.2). Catalysed by glycine cleavage system P protein (glycine dehydrogenase): MB46_08360, MB46_12265.
2) [Protein]-S8-aminomethyldihydrolipoyllysine + Tetrahydrofolate <=> Dihydrolipoylprotein + 5,10-Methylenetetrahydrofolate + Ammonia (R04125, EC 2.1.2.10). Catalysed by glycine cleavage system T protein (aminomethyltransferase): MB46_12260.
3) Dihydrolipoylprotein => Lipoylprotein. Dihydrolipoylprotein + NAD+ <=> Lipoylprotein + NADH + H+ (R03815, EC 1.8.1.4). Catalysed by dihydrolipoyl dehydrogenase: MB46_08050.
4) From the substrate of step 2: Glycine + Tetrahydrofolate => Ammonia + 5,10-Methylenetetrahydrofolate. Glycine + Tetrahydrofolate + NAD+ <=> 5,10-Methylenetetrahydrofolate + Ammonia + CO2 + NADH + H+ (R01221, EC 1.4.1.27). Catalysed by glycine cleavage system P protein (glycine dehydrogenase): MB46_08360, MB46_12265; dihydrolipoyl dehydrogenase: MB46_08050; glycine cleavage system T protein (aminomethyltransferase): MB46_12260; glycine cleavage system H protein: MB46_08390, MB46_12255.

Betaine degradation, bacteria, betaine => pyruvate (module M00975, partly present)
1) Betaine => N,N-Dimethylglycine. Reaction R13016. No gene is listed for this step.
2) N,N-Dimethylglycine => Sarcosine. Reaction R01564 or R01565 or R13028. No gene is listed for this step.
3) Sarcosine => Glycine. Sarcosine + H2O + Oxygen <=> Glycine + Formaldehyde + Hydrogen peroxide (R00610, EC 1.5.3.1). Catalysed by sarcosine oxidase: MB46_05975.
4) Glycine <=> L-Serine. 5,10-Methylenetetrahydrofolate + Glycine + H2O <=> Tetrahydrofolate + L-Serine (R00945, EC 2.1.2.1). Catalysed by glycine hydroxymethyltransferase: MB46_01840, MB46_12250.
5) L-Serine => Pyruvate. L-Serine <=> Pyruvate + Ammonia (R00220, EC 4.3.1.17, 4.3.1.19). Catalysed by L-serine dehydratase: MB46_12245; threonine dehydratase: MB46_04805, MB46_02075.

Further reactions
  L-Serine + L-Homocysteine => L-Cystathionine. L-Serine + L-Homocysteine <=> L-Cystathionine + H2O (R01290, EC 4.2.1.22). Catalysed by cystathionine beta-synthase: MB46_13885.
  L-2,4-Diaminobutanoate => 1,3-Diaminopropane. L-2,4-Diaminobutanoate <=> 1,3-Diaminopropane + CO2 (R07650, EC 4.1.1.86). Catalysed by L-2,4-diaminobutyrate decarboxylase: MB46_04410.
  L-Threonine <=> Glycine. L-Threonine <=> Glycine + Acetaldehyde (R00751, EC 4.1.2.48). Catalysed by threonine aldolase: MB46_07830.
  Glycine <=> L-2-Amino-3-oxobutanoic acid. Acetyl-CoA + Glycine <=> CoA + L-2-Amino-3-oxobutanoic acid (R00371, EC 2.3.1.29). Catalysed by glycine C-acetyltransferase: MB46_03100.
  Aminoacetone => Methylglyoxal. Aminoacetone + H2O + Oxygen <=> Methylglyoxal + Ammonia + Hydrogen peroxide (R02529, EC 1.4.3.21). Catalysed by primary-amine oxidase: MB46_07035.
  Glycine <=> L-Allothreonine. L-Allothreonine <=> Glycine + Acetaldehyde (R06171, EC 4.1.2.48). Catalysed by threonine aldolase: MB46_07830.
  L-Threonine => 2-Oxobutanoate. L-Threonine <=> 2-Oxobutanoate + Ammonia (R00996, EC 4.3.1.19). Catalysed by threonine dehydratase: MB46_04805, MB46_02075.
  L-Threonine => L-2-Amino-3-oxobutanoic acid. L-Threonine + NAD+ <=> L-2-Amino-3-oxobutanoic acid + NADH + H+ (R01465, EC 1.1.1.103). Catalysed by threonine 3-dehydrogenase: tdh (MB46_03095).
  L-Serine <=> D-Serine (R00589, EC 5.1.1.10). Catalysed by amino-acid racemase: MB46_00520.
  L-Serine => L-Cysteine. L-Serine + Hydrogen sulfide <=> L-Cysteine + H2O (R00891, EC 4.2.1.22). Catalysed by cystathionine beta-synthase: MB46_13885.
  L-Serine => L-Tryptophan. L-Serine + Indoleglycerol phosphate <=> L-Tryptophan + D-Glyceraldehyde 3-phosphate + H2O (R02722, EC 4.2.1.20). Catalysed by tryptophan synthase alpha chain: MB46_07630; tryptophan synthase beta chain: MB46_07635.
  D-Glycerate <=> Hydroxypyruvate. D-Glycerate + NAD+ <=> Hydroxypyruvate + NADH + H+ (R01388, EC 1.1.1.81). Catalysed by glyoxylate/hydroxypyruvate reductase: MB46_09420.
  D-Glycerate <=> Hydroxypyruvate. D-Glycerate + NADP+ <=> Hydroxypyruvate + NADPH + H+ (R01392, EC 1.1.1.79, 1.1.1.81). Catalysed by glyoxylate/hydroxypyruvate reductase: MB46_09420.
  D-Glycerate => 2-Phospho-D-glycerate. D-Glycerate + ATP <=> 2-Phospho-D-glycerate + ADP (R08572, EC 2.7.1.165). Catalysed by glycerate 2-kinase: MB46_14845, MB46_15630.
  2-Phospho-D-glycerate <=> 3-Phospho-D-glycerate (R01518, EC 5.4.2.11). Catalysed by 2,3-bisphosphoglycerate-dependent phosphoglycerate mutase: MB46_19040.

Compounds on the reference map, across all species
CO2; Ammonia; Pyruvate; Glycine; Glyoxylate; L-Aspartate; L-Serine; L-Tryptophan; L-Cysteine; Tetrahydrofolate; 2-Oxobutanoate; Choline; 5,10-Methylenetetrahydrofolate; Hydroxypyruvate; L-Threonine; 3-Phospho-D-glycerate; Sarcosine; D-Glycerate; L-Homoserine; Creatine; 5-Aminolevulinate; L-Aspartate 4-semialdehyde; Methylglyoxal; Betaine aldehyde; Guanidinoacetate; 2-Phospho-D-glycerate; Betaine; D-Serine; 1,3-Diaminopropane; O-Phospho-L-serine; N,N-Dimethylglycine; O-Phospho-L-homoserine; [Protein]-S8-aminomethyldihydrolipoyllysine; Aminoacetone; Lipoylprotein; L-Cystathionine; Phosphatidylserine; Dihydrolipoylprotein; 4-Phospho-L-aspartate; (R)-1-Aminopropan-2-ol; 3-Phosphonooxypyruvate; L-2,4-Diaminobutanoate; L-2-Amino-3-oxobutanoic acid; L-Allothreonine; Ectoine; N(gamma)-Acetyldiaminobutyrate; 5-Hydroxyectoine; N(alpha)-Acetyl-L-2,4-diaminobutyrate

Modules complete in this genome
  Serine biosynthesis, glycerate-3P => serine (M00020)
  Threonine biosynthesis, aspartate => homoserine => threonine (M00018)
  Betaine biosynthesis, choline => betaine (M00555)
  Glycine cleavage system (M00621)

Related pathways
  Glycolysis / Gluconeogenesis; Citrate cycle (TCA cycle); Purine metabolism; Alanine, aspartate and glutamate metabolism; Cysteine and methionine metabolism; Valine, leucine and isoleucine biosynthesis; Lysine biosynthesis; Arginine and proline metabolism; Cyanoamino acid metabolism; D-Amino acid metabolism; Glycerophospholipid metabolism; Sphingolipid metabolism; Pyruvate metabolism; Glyoxylate and dicarboxylate metabolism; Propanoate metabolism; Methane metabolism; Porphyrin metabolism; Sulfur metabolism
